eumelanin biosynthesis

Organism: Cajanus Cajan
Source: PigeonpeaCyc enzyme list, placed on PMN pathways by enzyme name (computationally predicted pathway/genome database)

Steps:
1. L-dopachrome => 5,6-dihydroxyindole-2-carboxylate (EC 5.3.3.12; DOPACHROME-DELTA-ISOMERASE-RXN)
   enzyme: L-dopachrome tautomerase, encoded by CAJAN_17670.1, CAJAN_17672.1, CAJAN_17673.1, CAJAN_35546.1, CAJAN_35547.1, CAJAN_03711.1
2. 5,6-dihydroxyindole-2-carboxylate + dioxygen + a reduced two electron carrier => indole-5,6-quinone-2-carboxylate + 2 H2O + an oxidized electron carrier (RXN-11406)
   no enzyme is linked to this step in the database
3. H+ + L-dopachrome => 5,6-dihydroxyindole + CO2 (RXN-11403; spontaneous)
4. 5,6-dihydroxyindole + dioxygen + a reduced two electron carrier => indole-5,6-quinone + 2 H2O + an oxidized electron carrier (RXN-11404)
   no enzyme is linked to this step in the database
5. indole-5,6-quinone + indole-5,6-quinone-2-carboxylate + 5,6-dihydroxyindole-2-carboxylate + 5,6-dihydroxyindole => melanochrome (RXN-11408)
   no enzyme is linked to this step in the database
   follows step 2
6. n melanochrome => eumelanin (RXN-11444)
   no enzyme is linked to this step in the database

Genes (6): CAJAN_17670.1, CAJAN_17672.1, CAJAN_17673.1, CAJAN_35546.1, CAJAN_35547.1, CAJAN_03711.1

Identifier: PWY-6498
Synonyms: melanochrome biosynthesis; melanogenesis
Pathway class: Other Biosynthesis
Evidence in the reference record: computational

Summary (from the reference record of this pathway):
Summary from MetaCyc:

Eumelanin is a common type of melanin pigment, which is found in hair and skin. There are two types of eumelanin, black and brown, which differ by their pattern of polymer bonds. A small amount of black eumelanin in the absence of other pigments causes grey hair, while a small amount of brown eumelanin in the absence of other pigments causes yellow (blond) color hair.

Spectroscopic studies of the biosynthesis of eumelanin showed that it takes place in three chromophoric phases. The first phase corresponds to the formation of the red pigment L-dopachrome (λmax 475 nm) (see L-dopa and L-dopachrome biosynthesis). The second phase corresponds to a purple intermediate, which was designated melanochrome, with a broad absorption maximum at 540 nm, and the third phase is characterized by a general absorption due to eumelanin.

The oxidation of L-dopachrome to melanochrome occurs spontaneously in vitro but has been shown to be under enzymatic control in vivo. L-dopachrome is converted into two compounds - a spontaneous decarboxylation to 5,6-dihydroxyindole, and an enzymatic tautomerization to 5,6-dihydroxyindole-2-carboxylate [PMID 4031539]. Both of these products are then oxidized to quinones, which are polymerized to form melanochrome and eventually eumelanin.

In vertebrates, the pathway involves the activities of three related proteins, all members of the tyrosinase gene family: tyrosinase (HS01248), tyrosinase-related protein 1 (G-11989) and tyrosinase-related protein 2 (G-11991).

The enzymatic activities of tyrosinase and tyrosinase-related protein 2 (L-dopachrome tautomerase) are well established. Tyrosinase is the initial, rate-limiting enzyme of melanogenesis, catalyzing the first two steps from L-tyrosine via L-dopa to dopaquinone, which goes through a series of spontaneous reactions yielding L-dopachrome (see L-dopa and L-dopachrome biosynthesis). Subsequently, the G-11991-encoded L-dopachrome tautomerase converts L-dopachrome into 5,6-dihydroxyindole-2-carboxylate (DHICA).

The role of the third family member, G-11989, is less clear. Despite its structural similarity to Tyr and Dct, the enzymatic function of Tyrp1 is controversial and might be species-specific [PMID 11775055]. A MONOMER-15620 (DHICA oxidase) activity has been demonstrated for the murine G-11989 protein [PMID 8027058, 7813420, 7855068], but in humans HS01248 and not TYRP1 performs this function [PMID 9758418, 11171088]. As Tyr and Tyrp1 are part of the ‘melanogenic complex’ and are known to form heterodimers, it is possible that the main function of human Tyrp1 is to stabilize tyrosinase [PMID 7787879, 9822646, 18042623].

The two products of L-dopachrome oxidation, indole-5,6-quinone and indole-5,6-quinone-2-carboxylate, polymerize to form a mixture of different dimers and trimers, known under the name melanochrome. The polymerization can be induced by the presence of certain metal ions such as Ni2+ or Zn2+, but could also be catalyzed enzymatically by tyrosinase or by peroxidases. Different routes were shown to result in the formation of different compounds. For example, studies using 5,6-dihydroxyindole as substrate found that the predominant product was the 2-2'-linked dimer 2-(5,6-dihydroxy-1H-indol-2-yl)-1H-indole-5,6-diol when metal ions were added, but the 2-4'-linked dimer 2-(5,6-dihydroxy-1H-indol-4-yl)-1H-indole-5,6-diol when tyrosinase was added. When peroxidase was added to the reaction, the 2-4'-linked dimer was still formed, but a third product, the 2-7'-linked dimer 2-(5,6-dihydroxy-1H-indol-7-yl)-1H-indole-5,6-diol was also present. Similarly, when indole-5,6-quinone-2-carboxylate was used as substrate, the predominant product was the 4-4'-linked dimer 4-(2-carboxylato-5,6-dihydroxy-1H-indol-4-yl)-5,6-dihydroxy-1H-indole-2-carboxylate when metal ions were added, but the 4-7'-linked dimer 7-(2-carboxylato-5,6-dihydroxy-1H-indol-4-yl)-5,6-dihydroxy-1H-indole-2-carboxylate when tyrosinase was added.

Defects in TYR result in various forms of albinism. Mutations in TYRP1 in mice result in brown fur, but mutations in the human gene result in a form of oculocutaneous albinism (OCA3).
